Transport, Inner Membrane in Rhodovulum sulfidophilum DSM 1374
Subsystem of EMBL GEMs Rhodovulum sulfidophilum DSM 1374, a genome-scale metabolic model of Rhodovulum sulfidophilum DSM 1374. It holds 113 reactions and 87 genes.
The model file names no subsystems; reactions are grouped by the subsystem or pathway that their identifiers have in BiGG, VMH, KEGG or MetaCyc, so a group may be only a fragment of its pathway.

- 2-Acyl-sn-glycero-3-phosphoethanolamine (n-C12:0) [periplasm] → 2-Acyl-sn-glycero-3-phosphoethanolamine (n-C12:0) [cytosol]. 2-Acyl-sn-glycero-3-phosphoethanolamine (n-C12:0) transporter via facilitated diffusion (periplasm), no gene assigned.
- 2-Acyl-sn-glycero-3-phosphoethanolamine (n-C14:0) [periplasm] → 2-Acyl-sn-glycero-3-phosphoethanolamine (n-C14:0) [cytosol]. 2-Acyl-sn-glycero-3-phosphoethanolamine (n-C14:0) transporter via facilitated diffusion (periplasm), no gene assigned.
- 2-Acyl-sn-glycero-3-phosphoethanolamine (n-C14:1) [periplasm] → 2-Acyl-sn-glycero-3-phosphoethanolamine (n-C14:1) [cytosol]. 2-Acyl-sn-glycero-3-phosphoethanolamine (n-C14:1) transporter via facilitated diffusion (periplasm), no gene assigned.
- 2-Acyl-sn-glycero-3-phosphoethanolamine (n-C16:0) [periplasm] → 2-Acyl-sn-glycero-3-phosphoethanolamine (n-C16:0) [cytosol]. 2-Acyl-sn-glycero-3-phosphoethanolamine (n-C16:0) transporter via facilitated diffusion (periplasm), no gene assigned.
- 2-Acyl-sn-glycero-3-phosphoethanolamine (n-C16:1) [periplasm] → 2-Acyl-sn-glycero-3-phosphoethanolamine (n-C16:1) [cytosol]. 2-Acyl-sn-glycero-3-phosphoethanolamine (n-C16:1) transporter via facilitated diffusion (periplasm), no gene assigned.
- 2-Acyl-sn-glycero-3-phosphoethanolamine (n-C18:1) [periplasm] → 2-Acyl-sn-glycero-3-phosphoethanolamine (n-C18:1) [cytosol]. 2-Acyl-sn-glycero-3-phosphoethanolamine (n-C18:1) transporter via facilitated diffusion (periplasm), no gene assigned.
- 2-Acyl-sn-glycero-3-phosphoglycerol (n-C14:1) [periplasm] → 2-Acyl-sn-glycero-3-phosphoglycerol (n-C14:1) [cytosol]. 2-Acyl-sn-glycero-3-phosphoglycerol (n-C14:1) transporter via facilitated diffusion (periplasm), no gene assigned.
- H+ [periplasm] + 2-Dehydro-D-gluconate [periplasm] → H+ [cytosol] + 2-Dehydro-D-gluconate [cytosol]. 2DHGLCNkt tpp, no gene assigned.
- H+ [periplasm] + 3-Methylbutanoic acid [periplasm] → H+ [cytosol] + 3-Methylbutanoic acid [cytosol]. H+/Isovalerate symport (periplasm), encoded by A6W98_RS05470.
- Sodium [periplasm] + 3-Methylbutanoic acid [periplasm] → Sodium [cytosol] + 3-Methylbutanoic acid [cytosol]. Na+/Isovalerate symport (periplasm), encoded by A6W98_RS05470.
- H+ [periplasm] + 4-Hydroxybenzaldehyde [periplasm] → H+ [cytosol] + 4-Hydroxybenzaldehyde [cytosol]. 4-hydroxybenzoaldehyde transport in via proton symport  (periplasm), no gene assigned.
- Acetoacetate [periplasm] + H+ [periplasm] ⇌ Acetoacetate [cytosol] + H+ [cytosol]. Acetoacetate transport via proton symport  (periplasm), encoded by A6W98_RS17065.
- Cis-Aconitate [periplasm] → Cis-Aconitate [cytosol]. Cisaconitate transport periplasm, no gene assigned.
- Acetate [periplasm] + H+ [periplasm] ⇌ Acetate [cytosol] + H+ [cytosol]. Acetate reversible transport via proton symport (periplasm), encoded by A6W98_RS05470.
- Acetate [periplasm] + Sodium [periplasm] ⇌ Acetate [cytosol] + Sodium [cytosol]. Na+/Acetate symport (periplasm), encoded by A6W98_RS05470.
- ATP [cytosol] + H2O [cytosol] + D-Alanyl-D-alanine [periplasm] → ADP [cytosol] + D-Alanyl-D-alanine [cytosol] + H+ [cytosol] + Phosphate [cytosol]. D-alanyl-D-alanine (DalaDala) transport via ABC system (periplasm), encoded by (A6W98_RS10645 and A6W98_RS10650 and A6W98_RS10655 and A6W98_RS10660 and A6W98_RS10665) or (A6W98_RS12040 and A6W98_RS12045 and A6W98_RS12055 and WP_042462409.1 and A6W98_RS13950).
- L-Alanine [periplasm] + Sodium [periplasm] → L-Alanine [cytosol] + Sodium [cytosol]. L-alanine transport in via sodium symport (periplasm), encoded by A6W98_RS09415.
- ATP [cytosol] + H2O [cytosol] + L-Aspartate [periplasm] → ADP [cytosol] + L-Aspartate [cytosol] + H+ [cytosol] + Phosphate [cytosol]. L-aspartate transport via ABC system (periplasm) (EC 3.6.3.21), encoded by A6W98_RS01055 and A6W98_RS01060 and A6W98_RS01065 and A6W98_RS01070.
- H+ [periplasm] + Butanol [periplasm] ⇌ H+ [cytosol] + Butanol [cytosol]. Butanol transport via proton symport (periplasm), no gene assigned.
- Butyrate (n-C4:0) [periplasm] + H+ [periplasm] ⇌ Butyrate (n-C4:0) [cytosol] + H+ [cytosol]. Butyrate transport via proton symport, reversible (periplasm), encoded by A6W98_RS05470 or A6W98_RS17065.
- Butyrate (n-C4:0) [periplasm] + Sodium [periplasm] → Butyrate (n-C4:0) [cytosol] + Sodium [cytosol]. Butyrate transport via sodium symport (periplasm), encoded by A6W98_RS05470.
- H+ [periplasm] + Benzaldehyde [periplasm] → H+ [cytosol] + Benzaldehyde [cytosol]. Benzaldehyde transport in via proton symport (periplasm), no gene assigned.
- ATP [cytosol] + H2O [cytosol] + Calcium [periplasm] → ADP [cytosol] + Calcium [cytosol] + H+ [cytosol] + Phosphate [cytosol]. Calcium transport via ABC system (periplasm) (EC 3.6.3.8), encoded by A6W98_RS16015 or A6W98_RS18815.
- ATP [cytosol] + H2O [cytosol] + Cys-Gly [periplasm] → ADP [cytosol] + Cys-Gly [cytosol] + H+ [cytosol] + Phosphate [cytosol]. L-Cysteinylglycine (Cys-Gly) transport via ABC system (periplasm), encoded by A6W98_RS10645 and A6W98_RS10650 and A6W98_RS10655 and A6W98_RS10660 and A6W98_RS10665.
- CO2 [periplasm] ⇌ CO2 [cytosol]. CO2 transporter via diffusion (periplasm), spontaneous (no gene).
- ATP [cytosol] + H2O [cytosol] + Chromate [periplasm] → ADP [cytosol] + H+ [cytosol] + Phosphate [cytosol] + Chromate [cytosol]. Chromate transport via ABC system (periplasm), encoded by cysT and cysW and A6W98_RS17890 and A6W98_RS17875.
- Cyanate [periplasm] + H+ [periplasm] → Cyanate [cytosol] + H+ [cytosol]. Cyanate transport via proton symport (periplasm), encoded by WP_042457666.1.
- D-Alanine [periplasm] + H+ [periplasm] → D-Alanine [cytosol] + H+ [cytosol]. D-alanine transport in via proton symport (periplasm), no gene assigned.
- Ethanol [periplasm] ⇌ Ethanol [cytosol]. Ethanol reversible transport via diffusion (periplasm), spontaneous (no gene).
- ATP [cytosol] + Enterochelin [cytosol] + H2O [cytosol] → ADP [cytosol] + H+ [cytosol] + Phosphate [cytosol] + Enterochelin [periplasm]. Enterochelin transport2 via ABC system periplasm, encoded by A6W98_RS17175.
- Enterochelin [cytosol] + H+ [periplasm] → H+ [cytosol] + Enterochelin [periplasm]. Enterochelin transport (secretion), encoded by A6W98_RS15895.
- ATP [cytosol] + H2O [cytosol] + Sn-Glycero-3-phosphocholine [periplasm] → ADP [cytosol] + Sn-Glycero-3-phosphocholine [cytosol] + H+ [cytosol] + Phosphate [cytosol]. Sn-glycerol-3-phosphocholine transport via ABC system (periplasm), no gene assigned.
- D-Galacturonate [periplasm] + H+ [periplasm] ⇌ D-Galacturonate [cytosol] + H+ [cytosol]. D-galacturonate transport via proton symport, reversible (periplasm), encoded by A6W98_RS07235.
- D-Gluconate [periplasm] + H+ [periplasm] ⇌ D-Gluconate [cytosol] + H+ [cytosol]. D-gluconate transport via proton symport, reversible (periplasm), no gene assigned.
- D-Glucuronate [periplasm] + H+ [periplasm] ⇌ D-Glucuronate [cytosol] + H+ [cytosol]. D-glucuronate transport via proton symport, reversible (periplasm), encoded by A6W98_RS07235.
- ATP [cytosol] + H2O [cytosol] + L-Glutamate [periplasm] → ADP [cytosol] + L-Glutamate [cytosol] + H+ [cytosol] + Phosphate [cytosol]. L-glutamate transport via ABC system (periplasm) (EC 3.6.3.21), encoded by A6W98_RS01055 and A6W98_RS01060 and A6W98_RS01065 and A6W98_RS01070.
- Phosphate [cytosol] + Glycerol 3-phosphate [periplasm] → Glycerol 3-phosphate [cytosol] + Phosphate [periplasm]. Glycerol-3-phosphate : phosphate antiporter (periplasm), no gene assigned.
- Glycolate [periplasm] + H+ [periplasm] ⇌ Glycolate [cytosol] + H+ [cytosol]. Glycolate transport via proton symport, reversible (periplasm), encoded by A6W98_RS19225.
- Glycerol [cytosol] ⇌ Glycerol [periplasm]. Glycerol transport via channel (periplasm), spontaneous (no gene).
- Glycine [periplasm] + Sodium [periplasm] → Glycine [cytosol] + Sodium [cytosol]. Glycine transport in via sodium symport (periplasm), encoded by A6W98_RS09415.
- H2O [periplasm] ⇌ H2O [cytosol]. H2O transport via diffusion (periplasm), spontaneous (no gene).
- H2 [periplasm] ⇌ H2 [cytosol]. Hydrogen transport diffusion (periplasm), spontaneous (no gene).
- H+ [periplasm] + Hexanoate (n-C6:0) [periplasm] ⇌ H+ [cytosol] + Hexanoate (n-C6:0) [cytosol]. Hexanoate transport via proton symport, reversible (periplasm), encoded by A6W98_RS17065.
- ATP [cytosol] + H2O [cytosol] + L-Histidine [periplasm] → ADP [cytosol] + H+ [cytosol] + L-Histidine [cytosol] + Phosphate [cytosol]. L-histidine transport via ABC system (periplasm) (EC 3.6.3.21), encoded by A6W98_RS01055 and A6W98_RS01060 and A6W98_RS01065 and A6W98_RS01070.
- ATP [cytosol] + H2O [cytosol] + L-Isoleucine [periplasm] → ADP [cytosol] + H+ [cytosol] + L-Isoleucine [cytosol] + Phosphate [cytosol]. L-isoleucine transport via ABC system (periplasm), encoded by (A6W98_RS01055 and A6W98_RS01060 and A6W98_RS01065 and A6W98_RS01070) or (WP_042457367.1 and A6W98_RS02350 and A6W98_RS07960 and A6W98_RS13955 and A6W98_RS19715).
- ATP [cytosol] + H2O [cytosol] + KDO(2)-lipid IV(A) [cytosol] → ADP [cytosol] + H+ [cytosol] + Phosphate [cytosol] + KDO(2)-lipid IV(A) [periplasm]. KDO(2)-lipid IV A transport via ABC system (periplasm), encoded by A6W98_RS02385 or A6W98_RS13655.
- ATP [cytosol] + H2O [cytosol] + L-Leucine [periplasm] → ADP [cytosol] + H+ [cytosol] + L-Leucine [cytosol] + Phosphate [cytosol]. L-leucine transport via ABC system (periplasm), encoded by (A6W98_RS01055 and A6W98_RS01060 and A6W98_RS01065 and A6W98_RS01070) or (A6W98_RS02325 and A6W98_RS02340 and A6W98_RS19725 and A6W98_RS19720) or (WP_042457367.1 and A6W98_RS02350 and A6W98_RS07960 and A6W98_RS13955 and A6W98_RS19715).
- Methanol [periplasm] ⇌ Methanol [cytosol]. Methanol reversible transport via diffusion (periplasm), spontaneous (no gene).
- ATP [cytosol] + H2O [cytosol] + L-Methionine [periplasm] → ADP [cytosol] + H+ [cytosol] + L-Methionine [cytosol] + Phosphate [cytosol]. L-methionine transport via ABC system (periplasm), encoded by (A6W98_RS11205 and A6W98_RS11210) or (A6W98_RS11205 and A6W98_RS11210 and A6W98_RS11215) or (A6W98_RS01055 and A6W98_RS01060 and A6W98_RS01065 and A6W98_RS01070).
- H+ [periplasm] + Mn2+ [periplasm] → H+ [cytosol] + Mn2+ [cytosol]. Manganese (Mn+2) transport in via proton symport (periplasm), encoded by A6W98_RS02080.
- ATP [cytosol] + H2O [cytosol] + Ornithine [periplasm] → ADP [cytosol] + H+ [cytosol] + Ornithine [cytosol] + Phosphate [cytosol]. Ornithine transport via ABC system (periplasm) (EC 3.6.3.21), encoded by A6W98_RS06260 and A6W98_RS06265 and A6W98_RS06275.
- Formate [cytosol] + Oxalate [periplasm] ⇌ Oxalate [cytosol] + Formate [periplasm]. Oxalate:Formate antiporter (periplasm), encoded by WP_042464334.1.
- ATP [cytosol] + H2O [cytosol] + 1,2-didodecanoyl-sn-glycerol 3-phosphate [cytosol] → ADP [cytosol] + H+ [cytosol] + Phosphate [cytosol] + 1,2-didodecanoyl-sn-glycerol 3-phosphate [periplasm]. Phosphatidate transport via ABC system (n-C12:0, periplasm), encoded by A6W98_RS02385 or A6W98_RS13655.
- ATP [cytosol] + H2O [cytosol] + 1,2-ditetradecanoyl-sn-glycerol 3-phosphate [cytosol] → ADP [cytosol] + H+ [cytosol] + Phosphate [cytosol] + 1,2-ditetradecanoyl-sn-glycerol 3-phosphate [periplasm]. Phosphatidate transport via ABC system (n-C14:0, periplasm), encoded by A6W98_RS02385 or A6W98_RS13655.
- ATP [cytosol] + H2O [cytosol] + 1,2-ditetradec-7-enoyl-sn-glycerol 3-phosphate [cytosol] → ADP [cytosol] + H+ [cytosol] + Phosphate [cytosol] + 1,2-ditetradec-7-enoyl-sn-glycerol 3-phosphate [periplasm]. Phosphatidate transport via ABC system (n-C14:1, periplasm), encoded by A6W98_RS02385 or A6W98_RS13655.
- ATP [cytosol] + H2O [cytosol] + 1,2-dihexadecanoyl-sn-glycerol 3-phosphate [cytosol] → ADP [cytosol] + H+ [cytosol] + Phosphate [cytosol] + 1,2-dihexadecanoyl-sn-glycerol 3-phosphate [periplasm]. Phosphatidate transport via ABC system (n-C16:0, periplasm), encoded by A6W98_RS02385 or A6W98_RS13655.
- ATP [cytosol] + H2O [cytosol] + 1,2-dihexadec-9-enoyl-sn-glycerol 3-phosphate [cytosol] → ADP [cytosol] + H+ [cytosol] + Phosphate [cytosol] + 1,2-dihexadec-9-enoyl-sn-glycerol 3-phosphate [periplasm]. Phosphatidate transport via ABC system (n-C16:1, periplasm), encoded by A6W98_RS02385 or A6W98_RS13655.
- ATP [cytosol] + H2O [cytosol] + 1,2-dioctadecanoyl-sn-glycerol 3-phosphate [cytosol] → ADP [cytosol] + H+ [cytosol] + Phosphate [cytosol] + 1,2-dioctadecanoyl-sn-glycerol 3-phosphate [periplasm]. Phosphatidate transport via ABC system (n-C18:0, periplasm), encoded by A6W98_RS02385 or A6W98_RS13655.
- ATP [cytosol] + H2O [cytosol] + 1,2-dioctadec-11-enoyl-sn-glycerol 3-phosphate [cytosol] → ADP [cytosol] + H+ [cytosol] + Phosphate [cytosol] + 1,2-dioctadec-11-enoyl-sn-glycerol 3-phosphate [periplasm]. Phosphatidate transport via ABC system (n-C18:1, periplasm), encoded by A6W98_RS02385 or A6W98_RS13655.
- ATP [cytosol] + H2O [cytosol] + Phosphatidylethanolamine (didodecanoyl, n-C12:0) [cytosol] → ADP [cytosol] + H+ [cytosol] + Phosphate [cytosol] + Phosphatidylethanolamine (didodecanoyl, n-C12:0) [periplasm]. Phosphatidylethanolamine transport via ABC system (n-C12:0, periplasm), encoded by A6W98_RS02385 or A6W98_RS13655 or A6W98_RS17175.
- ATP [cytosol] + H2O [cytosol] + Phosphatidylethanolamine (ditetradecanoyl, n-C14:0) [cytosol] → ADP [cytosol] + H+ [cytosol] + Phosphate [cytosol] + Phosphatidylethanolamine (ditetradecanoyl, n-C14:0) [periplasm]. Phosphatidylethanolamine transport via ABC system (n-C14:0, periplasm), encoded by A6W98_RS02385 or A6W98_RS13655.
- ATP [cytosol] + H2O [cytosol] + Phosphatidylethanolamine (ditetradec-7-enoyl, n-C14:1) [cytosol] → ADP [cytosol] + H+ [cytosol] + Phosphate [cytosol] + Phosphatidylethanolamine (ditetradec-7-enoyl, n-C14:1) [periplasm]. Phosphatidylethanolamine transport via ABC system (n-C14:1, periplasm), encoded by A6W98_RS02385 or A6W98_RS13655.
- ATP [cytosol] + H2O [cytosol] + Phosphatidylethanolamine (dihexadecanoyl, n-C16:0) [cytosol] → ADP [cytosol] + H+ [cytosol] + Phosphate [cytosol] + Phosphatidylethanolamine (dihexadecanoyl, n-C16:0) [periplasm]. Phosphatidylethanolamine transport via ABC system (n-C16:0, periplasm), encoded by A6W98_RS02385 or A6W98_RS13655 or A6W98_RS17175.
- ATP [cytosol] + H2O [cytosol] + Phosphatidylethanolamine (dihexadec-9enoyl, n-C16:1) [cytosol] → ADP [cytosol] + H+ [cytosol] + Phosphate [cytosol] + Phosphatidylethanolamine (dihexadec-9enoyl, n-C16:1) [periplasm]. Phosphatidylethanolamine transport via ABC system (n-C16:1, periplasm), encoded by A6W98_RS02385 or A6W98_RS13655 or A6W98_RS17175.
- ATP [cytosol] + H2O [cytosol] + Phosphatidylethanolamine (dioctadecanoyl, n-C18:0) [cytosol] → ADP [cytosol] + H+ [cytosol] + Phosphate [cytosol] + Phosphatidylethanolamine (dioctadecanoyl, n-C18:0) [periplasm]. Phosphatidylethanolamine transport via ABC system (n-C18:0, periplasm), encoded by A6W98_RS02385 or A6W98_RS13655 or A6W98_RS17175.
- ATP [cytosol] + H2O [cytosol] + Phosphatidylethanolamine (dioctadec-11-enoyl, n-C18:1) [cytosol] → ADP [cytosol] + H+ [cytosol] + Phosphate [cytosol] + Phosphatidylethanolamine (dioctadec-11-enoyl, n-C18:1) [periplasm]. Phosphatidylethanolamine transport via ABC system (n-C18:1, periplasm), encoded by A6W98_RS02385 or A6W98_RS13655 or A6W98_RS17175.
- ATP [cytosol] + H2O [cytosol] + Phosphatidylglycerol (didodecanoyl, n-C12:0) [cytosol] → ADP [cytosol] + H+ [cytosol] + Phosphate [cytosol] + Phosphatidylglycerol (didodecanoyl, n-C12:0) [periplasm]. Phosphatidylglycerol transport via ABC system (n-C12:0, periplasm), encoded by A6W98_RS02385 or A6W98_RS13655.
- ATP [cytosol] + H2O [cytosol] + Phosphatidylglycerol (ditetradecanoyl, n-C14:0) [cytosol] → ADP [cytosol] + H+ [cytosol] + Phosphate [cytosol] + Phosphatidylglycerol (ditetradecanoyl, n-C14:0) [periplasm]. Phosphatidylglycerol transport via ABC system (n-C14:0, periplasm), encoded by A6W98_RS02385 or A6W98_RS13655.
- ATP [cytosol] + H2O [cytosol] + Phosphatidylglycerol (ditetradec-7-enoyl, n-C14:1) [cytosol] → ADP [cytosol] + H+ [cytosol] + Phosphate [cytosol] + Phosphatidylglycerol (ditetradec-7-enoyl, n-C14:1) [periplasm]. Phosphatidylglycerol transport via ABC system (n-C14:1, periplasm), encoded by A6W98_RS02385 or A6W98_RS13655.
- ATP [cytosol] + H2O [cytosol] + Phosphatidylglycerol (dihexadecanoyl, n-C16:0) [cytosol] → ADP [cytosol] + H+ [cytosol] + Phosphate [cytosol] + Phosphatidylglycerol (dihexadecanoyl, n-C16:0) [periplasm]. Phosphatidylglycerol transport via ABC system (n-C16:0, periplasm), encoded by A6W98_RS02385 or A6W98_RS13655.
- ATP [cytosol] + H2O [cytosol] + Phosphatidylglycerol (dihexadec-9-enoyl, n-C16:1) [cytosol] → ADP [cytosol] + H+ [cytosol] + Phosphate [cytosol] + Phosphatidylglycerol (dihexadec-9-enoyl, n-C16:1) [periplasm]. Phosphatidylglycerol transport via ABC system (n-C16:1, periplasm), encoded by A6W98_RS02385 or A6W98_RS13655.
- ATP [cytosol] + H2O [cytosol] + Phosphatidylglycerol (dioctadecanoyl, n-C18:0) [cytosol] → ADP [cytosol] + H+ [cytosol] + Phosphate [cytosol] + Phosphatidylglycerol (dioctadecanoyl, n-C18:0) [periplasm]. Phosphatidylglycerol transport via ABC system (n-C18:0, periplasm), encoded by A6W98_RS02385 or A6W98_RS13655.
- ATP [cytosol] + H2O [cytosol] + Phosphatidylglycerol (dioctadec-11-enoyl, n-C18:1) [cytosol] → ADP [cytosol] + H+ [cytosol] + Phosphate [cytosol] + Phosphatidylglycerol (dioctadec-11-enoyl, n-C18:1) [periplasm]. Phosphatidylglycerol transport via ABC system (n-C18:1, periplasm), encoded by A6W98_RS02385 or A6W98_RS13655.
- ATP [cytosol] + H2O [cytosol] + Phosphatidylglycerophosphate (didodecanoyl, n-C12:0) [cytosol] → ADP [cytosol] + H+ [cytosol] + Phosphate [cytosol] + Phosphatidylglycerophosphate (didodecanoyl, n-C12:0) [periplasm]. Phosphatidylglycerophosphate transport via ABC system (n-C12:0, periplasm), encoded by A6W98_RS02385 or A6W98_RS13655 or A6W98_RS17175.
- ATP [cytosol] + H2O [cytosol] + Phosphatidylglycerophosphate (ditetradecanoyl, n-C14:0) [cytosol] → ADP [cytosol] + H+ [cytosol] + Phosphate [cytosol] + Phosphatidylglycerophosphate (ditetradecanoyl, n-C14:0) [periplasm]. Phosphatidylglycerophosphate transport via ABC system (n-C14:0, periplasm), encoded by A6W98_RS02385 or A6W98_RS13655.
- ATP [cytosol] + H2O [cytosol] + Phosphatidylglycerophosphate (ditetradec-7-enoyl, n-C14:1) [cytosol] → ADP [cytosol] + H+ [cytosol] + Phosphate [cytosol] + Phosphatidylglycerophosphate (ditetradec-7-enoyl, n-C14:1) [periplasm]. Phosphatidylglycerophosphate transport via ABC system (n-C14:1, periplasm), encoded by A6W98_RS02385 or A6W98_RS13655.
- ATP [cytosol] + H2O [cytosol] + Phosphatidylglycerophosphate (dihexadecanoyl, n-C16:0) [cytosol] → ADP [cytosol] + H+ [cytosol] + Phosphate [cytosol] + Phosphatidylglycerophosphate (dihexadecanoyl, n-C16:0) [periplasm]. Phosphatidylglycerophosphate transport via ABC system (n-C16:0, periplasm), encoded by A6W98_RS02385 or A6W98_RS13655 or A6W98_RS17175.
- ATP [cytosol] + H2O [cytosol] + Phosphatidylglycerophosphate (dihexadec-9-enoyl, n-C16:1) [cytosol] → ADP [cytosol] + H+ [cytosol] + Phosphate [cytosol] + Phosphatidylglycerophosphate (dihexadec-9-enoyl, n-C16:1) [periplasm]. Phosphatidylglycerophosphate transport via ABC system (n-C16:1, periplasm), encoded by A6W98_RS02385 or A6W98_RS13655 or A6W98_RS17175.
- ATP [cytosol] + H2O [cytosol] + Phosphatidylglycerophosphate (dioctadecanoyl, n-C18:0) [cytosol] → ADP [cytosol] + H+ [cytosol] + Phosphate [cytosol] + Phosphatidylglycerophosphate (dioctadecanoyl, n-C18:0) [periplasm]. Phosphatidylglycerophosphate transport via ABC system (n-C18:0, periplasm), encoded by A6W98_RS02385 or A6W98_RS13655 or A6W98_RS17175.
- ATP [cytosol] + H2O [cytosol] + Phosphatidylglycerophosphate (dioctadec-11-enoyl, n-C18:1) [cytosol] → ADP [cytosol] + H+ [cytosol] + Phosphate [cytosol] + Phosphatidylglycerophosphate (dioctadec-11-enoyl, n-C18:1) [periplasm]. Phosphatidylglycerophosphate transport via ABC system (n-C18:1, periplasm), encoded by A6W98_RS02385 or A6W98_RS13655 or A6W98_RS17175.
- ATP [cytosol] + H2O [cytosol] + Protoheme [cytosol] → ADP [cytosol] + H+ [cytosol] + Phosphate [cytosol] + Protoheme [periplasm]. Protoheme transport via ABC system (periplasm) (EC 3.6.3.41), encoded by (yajC and secD and tgt) or (ccmB and A6W98_RS08250 and ccmA).
- H+ [periplasm] + Propionate (n-C3:0) [periplasm] → H+ [cytosol] + Propionate (n-C3:0) [cytosol]. H+/Propionate symporter (periplasm), encoded by A6W98_RS05470.
- Sodium [periplasm] + Propionate (n-C3:0) [periplasm] → Sodium [cytosol] + Propionate (n-C3:0) [cytosol]. Na+/Propionate symporter (periplasm), encoded by A6W98_RS05470.
- ATP [cytosol] + H2O [cytosol] + L-Proline [periplasm] → ADP [cytosol] + H+ [cytosol] + Phosphate [cytosol] + L-Proline [cytosol]. L-proline transport via ABC system (periplasm), encoded by A6W98_RS01055 and A6W98_RS01060 and A6W98_RS01065 and A6W98_RS01070.
- H+ [periplasm] + L-Proline [periplasm] ⇌ H+ [cytosol] + L-Proline [cytosol]. L-proline reversible transport via proton symport (periplasm), no gene assigned.
- ATP [cytosol] + H2O [cytosol] + L-Prolinylglycine [periplasm] → ADP [cytosol] + H+ [cytosol] + Phosphate [cytosol] + L-Prolinylglycine [cytosol]. L-Prolinylglycine (Pro-Gly) transport via ABC system (periplasm), encoded by A6W98_RS10645 and A6W98_RS10650 and A6W98_RS10655 and A6W98_RS10660 and A6W98_RS10665.
- Sodium [periplasm] + L-Proline [periplasm] → Sodium [cytosol] + L-Proline [cytosol]. Na+/Proline-L symporter (periplasm), encoded by WP_042458217.1.
- ATP [cytosol] + H2O [cytosol] + Putrescine [periplasm] → ADP [cytosol] + H+ [cytosol] + Phosphate [cytosol] + Putrescine [cytosol]. Putrescine transport via ABC system (periplasm) (EC 3.6.3.31), encoded by WP_081251813.1 or (A6W98_RS06405 and A6W98_RS06415 and WP_042459336.1 and WP_081251813.1) or (A6W98_RS09845 and A6W98_RS12515 and A6W98_RS12520 and A6W98_RS18785).
- H+ [periplasm] + Pyruvate [periplasm] ⇌ H+ [cytosol] + Pyruvate [cytosol]. Pyruvate reversible transport via proton symport (periplasm), encoded by A6W98_RS05470.
- Sodium [periplasm] + Pyruvate [periplasm] → Sodium [cytosol] + Pyruvate [cytosol]. Pyruvate transport via sodium symport, encoded by A6W98_RS05470.
- ATP [cytosol] + H2O [cytosol] + D-Ribose [periplasm] → ADP [cytosol] + H+ [cytosol] + Phosphate [cytosol] + D-Ribose [cytosol]. D-ribose transport via ABC system (periplasm) (EC 3.6.3.17), encoded by A6W98_RS06540.
- ATP [cytosol] + H2O [cytosol] + Salmochelin-S4 [cytosol] → ADP [cytosol] + H+ [cytosol] + Phosphate [cytosol] + Salmochelin-S4 [periplasm]. Salmochelin S4 transport via ABC system periplasm, encoded by A6W98_RS17175.
- ATP [cytosol] + H2O [cytosol] + Sulfite [periplasm] → ADP [cytosol] + H+ [cytosol] + Phosphate [cytosol] + Sulfite [cytosol]. Sulfite transport via ABC system (periplasm), encoded by cysT and cysW and A6W98_RS17890 and A6W98_RS17875.
- Urea [periplasm] ⇌ Urea [cytosol]. Urea transport via facilitate diffusion (periplasm), no gene assigned.
- ATP [cytosol] + H2O [cytosol] + L-Valine [periplasm] → ADP [cytosol] + H+ [cytosol] + Phosphate [cytosol] + L-Valine [cytosol]. L-valine transport via ABC system (periplasm), encoded by (A6W98_RS01055 and A6W98_RS01060 and A6W98_RS01065 and A6W98_RS01070) or (WP_042457367.1 and A6W98_RS02350 and A6W98_RS07960 and A6W98_RS13955 and A6W98_RS19715).
- H+ [periplasm] + Xanthine [periplasm] → H+ [cytosol] + Xanthine [cytosol]. Xanthine transport in via proton symport (periplasm), encoded by A6W98_RS14235.
- Xanthine [periplasm] ⇌ Xanthine [cytosol]. Xanthine reversible transport (periplasm), no gene assigned.
- ATP [cytosol] + H2O [cytosol] + D-Xylose [periplasm] → ADP [cytosol] + H+ [cytosol] + Phosphate [cytosol] + D-Xylose [cytosol]. D-xylose transport via ABC system (periplasm), encoded by (A6W98_RS02065 and A6W98_RS06540 and WP_081251728.1) or (A6W98_RS02065 and A6W98_RS18610 and WP_081251728.1).
- ATP [cytosol] + H2O [cytosol] + L-Arginine [periplasm] → ADP [cytosol] + L-Arginine [cytosol] + H+ [cytosol] + Phosphate [cytosol]. L-arginine transport via ABC system (periplasm) (EC 3.6.3.21), encoded by (A6W98_RS06260 and A6W98_RS06265 and A6W98_RS06275) or (A6W98_RS01055 and A6W98_RS01060 and A6W98_RS01065 and A6W98_RS01070).
- L-Arginine [cytosol] + H+ [periplasm] → H+ [cytosol] + L-Arginine [periplasm]. L-arginine transport out via proton antiport (cytoplasm to periplasm), encoded by A6W98_RS13040.
- ATP [cytosol] + L-Cysteine [cytosol] + H2O [cytosol] → ADP [cytosol] + H+ [cytosol] + Phosphate [cytosol] + L-Cysteine [periplasm]. L-cysteine export via ABC system (cytoplasm to periplasm) (EC 3.6.3.21), encoded by A6W98_RS06680 and WP_042464665.1.
- ATP [cytosol] + H2O [cytosol] + L-Cysteine [periplasm] → ADP [cytosol] + L-Cysteine [cytosol] + H+ [cytosol] + Phosphate [cytosol]. L-cysteine uptake via ABC system (periplasm) (EC 3.6.3.21), encoded by A6W98_RS15990 and A6W98_RS16000 and A6W98_RS16005.
- L-Cysteine [cytosol] → L-Cysteine [periplasm]. L-cysteine export via facilitated transport, encoded by A6W98_RS01320 or A6W98_RS19790.
- H+ [periplasm] + D Arabinose [periplasm] → H+ [cytosol] + D Arabinose [cytosol]. D-arabinose transport via proton symport (periplasm), no gene assigned.
- H+ [periplasm] + D Arabinose [cytosol] → H+ [cytosol] + D Arabinose [periplasm]. D-arabinose transport via proton antiport (periplasm), encoded by A6W98_RS19340.
- ATP [cytosol] + Reduced glutathione [cytosol] + H2O [cytosol] → ADP [cytosol] + H+ [cytosol] + Phosphate [cytosol] + Reduced glutathione [periplasm]. Glutathione export via ABC system (cytoplasm to periplasm), encoded by WP_042464004.1 or (A6W98_RS06680 and WP_042464665.1).
- ATP [cytosol] + H2O [cytosol] + Reduced glutathione [periplasm] → ADP [cytosol] + Reduced glutathione [cytosol] + H+ [cytosol] + Phosphate [cytosol]. Reduced glutathione via ABC system (periplasm), encoded by A6W98_RS00410 and A6W98_RS06165 and A6W98_RS06195 and A6W98_RS16470.
- H+ [cytosol] + Indole [cytosol] → H+ [periplasm] + Indole [periplasm]. Indole transport via proton symport, irreversible (periplasm), encoded by A6W98_RS09755 or (A6W98_RS09750 and A6W98_RS09755) or (A6W98_RS09750 and A6W98_RS13685 and A6W98_RS09755).
- H+ [periplasm] + Indole [periplasm] ⇌ H+ [cytosol] + Indole [cytosol]. Indole transport via proton symport, reversible (periplasm), no gene assigned.
- ATP [cytosol] + H2O [cytosol] + L-Lysine [periplasm] → ADP [cytosol] + H+ [cytosol] + L-Lysine [cytosol] + Phosphate [cytosol]. L-lysine transport via ABC system (periplasm) (EC 3.6.3.21), encoded by (A6W98_RS06260 and A6W98_RS06265 and A6W98_RS06275) or (A6W98_RS06265 and A6W98_RS06270 and A6W98_RS06275 and A6W98_RS15995).
- L-Lysine [cytosol] + H+ [periplasm] → H+ [cytosol] + L-Lysine [periplasm]. L-lysine transport out via proton antiport (cytoplasm to periplasm), encoded by A6W98_RS08715 or A6W98_RS13040.
- ATP [cytosol] + H2O [cytosol] + Spermidine [periplasm] → ADP [cytosol] + H+ [cytosol] + Phosphate [cytosol] + Spermidine [cytosol]. Spermidine transport via ABC system (periplasm) (EC 3.6.3.31), encoded by (A6W98_RS06405 and A6W98_RS06415 and WP_042459336.1 and WP_081251813.1) or (A6W98_RS09845 and A6W98_RS12515 and A6W98_RS12520 and A6W98_RS18785).
- Spermidine [cytosol] + H+ [periplasm] → H+ [cytosol] + Spermidine [periplasm]. Spermidine transport out via proton antiport (periplasm), no gene assigned.